One subsystem of EMBL GEMs Agromyces flavus CPCC 202695, a genome-scale metabolic model of Agromyces flavus CPCC 202695: 3 reactions and 6 genes.
The model file names no subsystems; reactions are grouped by the subsystem or pathway that their identifiers have in BiGG, VMH, KEGG or MetaCyc, so a group may be only a fragment of its pathway.

1. Pyruvate carboxylase, EC 6.4.1.1
   ATP + Bicarbonate + Pyruvate => ADP + H+ + Oxaloacetate + Phosphate  (cytosol)
   Genes: WP_092669732.1 or WP_092670371.1

2. Pyruvate dehydrogenase (dihydrolipoamide dehydrogenase) reversible, EC 1.8.1.4
   Nicotinamide adenine dinucleotide + Dihydrolipoamide => H+ + Nicotinamide adenine dinucleotide - reduced + Lipoamide  (cytosol)
   Genes: WP_092670152.1 or WP_092676547.1 or (WP_092671260.1 and WP_092675894.1)

3. Oxoglutarate dehydrogenase (lipoamide), EC 1.2.4.2
   2-Oxoglutarate + H+ + Lipoamide <=> CO2 + S Succinyldihydrolipoamide  (cytosol)

Genes: WP_092669732.1, WP_092670371.1, WP_092670152.1, WP_092676547.1, WP_092671260.1, WP_092675894.1

Subsystem: TCA cycle